Chloroalkane and chloroalkene degradation - Nocardioides mesophilus
KEGG pathway nmes00625
Organism: Nocardioides mesophilus (Prokaryotes > Bacteria > Actinomycetota > Nocardioides)
Projected from a reference pathway through KEGG orthologs, so not all of it need apply to this organism.
Class: Metabolism > Xenobiotics biodegradation and metabolism

Reactions:
* Formaldehyde => Formate. Formaldehyde + NAD+ + H2O <=> Formate + NADH + H+ (R00604, EC 1.2.1.46). Catalysed by glutathione-independent formaldehyde dehydrogenase: fdhA (H9L09_02605), fdhA (H9L09_06310).
* 1,2-Dichloroethane => 2-Chloroethanol. 1,2-Dichloroethane + H2O <=> 2-Chloroethanol + Hydrochloric acid (R05284, EC 3.8.1.5). Catalysed by haloalkane dehalogenase: H9L09_09415.
* Chloroacetaldehyde => Chloroacetic acid. Chloroacetaldehyde + NAD+ + H2O <=> Chloroacetic acid + NADH + H+ (R05286, EC 1.2.1.3). Catalysed by aldehyde dehydrogenase (NAD+): H9L09_04530, H9L09_18035.
* Chloroacetic acid => Glycolate. Chloroacetic acid + H2O <=> Glycolate + Hydrochloric acid (R05287, EC 3.8.1.2). Catalysed by 2-haloacid dehalogenase: H9L09_03740, H9L09_09940.
* trans-1,3-Dichloropropene => trans-3-Chloro-2-propene-1-ol. trans-1,3-Dichloropropene + H2O <=> trans-3-Chloro-2-propene-1-ol + Hydrochloric acid (R05367, EC 3.8.1.5). Catalysed by haloalkane dehalogenase: H9L09_09415.
* trans-3-Chloro-2-propene-1-ol => trans-3-Chloroallyl aldehyde. trans-3-Chloro-2-propene-1-ol + NAD+ <=> trans-3-Chloroallyl aldehyde + NADH + H+ (R05233, EC 1.1.1.1). Catalysed by alcohol dehydrogenase: H9L09_18170; S-(hydroxymethyl)glutathione dehydrogenase / alcohol dehydrogenase: H9L09_18065; alcohol dehydrogenase, propanol-preferring: H9L09_15265.
* trans-3-Chloroallyl aldehyde => trans-3-Chloroacrylic acid. trans-3-Chloroallyl aldehyde + H2O <=> trans-3-Chloroacrylic acid + 2 H+ (R05237, EC 1.2.1.3). Catalysed by aldehyde dehydrogenase (NAD+): H9L09_04530, H9L09_18035.
* cis-1,3-Dichloropropene => cis-3-Chloro-2-propene-1-ol. cis-1,3-Dichloropropene + H2O <=> cis-3-Chloro-2-propene-1-ol + Hydrochloric acid (R05368, EC 3.8.1.5). Catalysed by haloalkane dehalogenase: H9L09_09415.
* cis-3-Chloro-2-propene-1-ol => cis-3-Chloroallyl aldehyde. cis-3-Chloro-2-propene-1-ol + NAD+ <=> cis-3-Chloroallyl aldehyde + NADH + H+ (R05234, EC 1.1.1.1). Catalysed by alcohol dehydrogenase: H9L09_18170; S-(hydroxymethyl)glutathione dehydrogenase / alcohol dehydrogenase: H9L09_18065; alcohol dehydrogenase, propanol-preferring: H9L09_15265.
* cis-3-Chloroallyl aldehyde => cis-3-Chloroacrylic acid. cis-3-Chloroallyl aldehyde + H2O <=> cis-3-Chloroacrylic acid + 2 H+ (R05238, EC 1.2.1.3). Catalysed by aldehyde dehydrogenase (NAD+): H9L09_04530, H9L09_18035.
